A KEGG organism pathway
Organism: Halapricum salinum (Prokaryotes > Archaea > Methanobacteriota > Halapricum)
The steps and any description are KEGG's general ones. This genome's genes are matched to them by orthology.

Reaction sequence 1
1. D-Glucose 1-phosphate => dTDP-glucose. dTTP + D-Glucose 1-phosphate <=> Diphosphate + dTDP-glucose (R02328, EC 2.7.7.24). Catalysed by glucose-1-phosphate thymidylyltransferase: DV733_13450, DV733_14320, DV733_11035, DV733_15605, DV733_10790; UDP-N-acetylglucosamine diphosphorylase / glucose-1-phosphate thymidylyltransferase / UDP-N-acetylgalactosamine diphosphorylase / glucosamine-1-phosphate N-acetyltransferase / galactosamine-1-phosphate N-acetyltransferase: DV733_11360.
2. dTDP-glucose => dTDP-4-oxo-6-deoxy-D-glucose. dTDP-glucose <=> dTDP-4-oxo-6-deoxy-D-glucose + H2O (R06513, EC 4.2.1.46). Catalysed by dTDP-glucose 4,6-dehydratase: rfbB (DV733_11050), DV733_11175.
3. dTDP-4-oxo-6-deoxy-D-glucose <=> dTDP-4-dehydro-beta-L-rhamnose (R06514, EC 5.1.3.13). Catalysed by dTDP-4-dehydrorhamnose 3,5-epimerase: DV733_11030.
4. dTDP-4-dehydro-beta-L-rhamnose => dTDP-L-rhamnose. dTDP-L-rhamnose + NADP+ <=> dTDP-4-dehydro-beta-L-rhamnose + NADPH + H+ (R02777, EC 1.1.1.133). Catalysed by dTDP-4-dehydrorhamnose reductase: rfbD (DV733_11045).

Compounds on the reference map, across all species
D-Glucose 1-phosphate; dTDP-4-dehydro-beta-L-rhamnose; dTDP-glucose; dTDP-6-deoxy-beta-L-talose; dTDP-L-rhamnose; dTDP-4-amino-4,6-dideoxy-D-glucose; dTDP-D-glucuronate; dTDP-3,4-dioxo-2,6-dideoxy-D-glucose; dTDP-D-fucose; dTDP-4-dimethylamino-4,6-dideoxy-5-C-methyl-D-allose; dTDP-4-oxo-5-C-methyl-L-rhamnose; dTDP-4-amino-4,6-dideoxy-5-C-methyl-D-allose; dTDP-4-oxo-6-deoxy-D-glucose; dTDP-3-oxo-6-deoxy-D-glucose; dTDP-3-oxo-4,6-dideoxy-D-glucose; dTDP-3-amino-3,4,6-trideoxy-D-glucose; dTDP-D-desosamine; dTDP-6-deoxy-D-allose; dTDP-3-methyl-4-oxo-2,6-dideoxy-L-allose; dTDP-L-mycarose; Maltol; dTDP-L-megosamine; dTDP-L-olivose; dTDP-L-oleandrose; dTDP-4-oxo-2,6-dideoxy-D-glucose; dTDP-3-amino-3,6-dideoxy-D-glucose; dTDP-4-oxo-6-deoxy-D-allose; dTDP-4-oxo-2,6-dideoxy-L-mannose; dTDP-4-oxo-2,6-dideoxy-D-allose; dTDP-D-mycaminose; dTDP-3-amino-2,3,6-trideoxy-4-keto-D-glucose; dTDP-5-dimethyl-L-lyxose; dTDP-3-oxo-2,6-dideoxy-D-glucose; dTDP-2,6-dideoxy-D-kanosamine; dTDP-D-angolosamine; dTDP-4-oxo-2,3,6-trideoxy-D-glucose; dTDP-4-amino-2,3,4,6-tetradeoxy-D-glucose; dTDP-D-forosamine; dTDP-3-methyl-4-oxo-2,6-dideoxy-D-glucose; dTDP-3-amino-3,6-dideoxy-alpha-D-galactopyranose; dTDP-3-dimethylamino-3,6-dideoxy-alpha-D-galactopyranose; dTDP-3-dehydro-6-deoxy-alpha-D-galactopyranose; dTDP-3-acetamido-3,6-dideoxy-alpha-D-galactopyranose; dTDP-alpha-D-fucofuranose; dTDP-3-O-methyl-4-oxo-2,6-dideoxy-L-mannose; dTDP-3-N,N-dimethylamino-2,3,6-trideoxy-4-keto-D-glucose; dTDP-3-N,N-dimethylamino-4-oxo-2,3,6-trideoxy-L-allose; dTDP-4-hydroxyamino-4,6-dideoxy-alpha-D-glucose; dTDP-4-deoxy-4-thio-alpha-D-digitoxose; dTDP-3-O-methyl-beta-L-rhamnose; dTDP-4-oxo-alpha-D-xylose; dTDP-4-oxo-2-deoxy-alpha-D-pentos-2-ene; dTDP-4-oxo-2-deoxy-beta-L-xylose; dTDP-4-amino-2,4-dideoxy-beta-L-xylose; dTDP-4-methylamino-2,4-dideoxy-beta-L-xylose; dTDP-4-ethylamino-3-O-methyl-2,4-dideoxy-L-threo-pentopyranose; dTDP-3-methyl-4-oxo-alpha-D-ribopyranose; dTDP-madurosamine

The pathway described above: Polyketide sugar unit biosynthesis - Halapricum salinum
KEGG pathway hsn00523
Class: Metabolism > Metabolism of terpenoids and polyketides

Modules complete in this genome
- dTDP-L-Rha biosynthesis, Glc-1P => dTDP-L-Rha (M00793)

Related pathways
- Novobiocin biosynthesis; Amino sugar and nucleotide sugar metabolism; Streptomycin biosynthesis
